Organism: Massilistercora timonensis Marseille-P3756, genome GCF_900312975.1 (Clostridia); 12 of 21 orthologous groups of one pathway present.

- TufA, Translation elongation factor EF-Tu, a GTPase (COG0050): C9996_RS06125 (WP_106789187.1, 397 aa)
- Pth, Peptidyl-tRNA hydrolase (COG0193; EC 3.1.1.29): C9996_RS12780 (WP_106790297.1, 194 aa)
  an N-acyl-L-alpha-aminoacyl-tRNA + H2O = an N-acyl-L-amino acid + a tRNA + H(+)
- PrfA, Protein chain release factor RF1 (COG0216): C9996_RS03950 (WP_106788833.1, 358 aa)
- Efp, Translation elongation factor P (EF-P)/translation initiation factor 5A (eIF-5A) (COG0231): C9996_RS12615 (WP_106790268.1, 185 aa)
- Tsf, Translation elongation factor EF-Ts (COG0264): C9996_RS02510 (WP_106788629.1, 311 aa)
- InfC, Translation initiation factor IF-3 (COG0290): C9996_RS00075 (WP_106788099.1, 164 aa)
- InfA, Translation initiation factor IF-1 (COG0361): C9996_RS10005 (WP_004607275.1, 72 aa)
- FusA, Translation elongation factor EF-G, a GTPase (COG0480): C9996_RS03030 (WP_106788723.1, 691 aa), C9996_RS03655 (WP_070087585.1, 639 aa), C9996_RS06130 (WP_106789188.1, 705 aa), C9996_RS10200 (WP_106789845.1, 898 aa)
- InfB, Translation initiation factor IF-2, a GTPase (COG0532): C9996_RS01765 (WP_106788484.1, 935 aa)
- PrfB, Protein chain release factor PrfB (COG1186): C9996_RS03270 (WP_197710809.1, 368 aa)
- SelB, Selenocysteine-specific translation elongation factor SelB (COG3276): C9996_RS09780 (WP_106789771.1, 637 aa)
- PrfC, Peptide chain release factor RF-3 (COG4108): C9996_RS01685 (WP_106788464.1, 533 aa)
Not found in this genome: SUI1 (COG0023), SUI2 (COG1093), GCD2 (COG1184), eRF1 (COG1503), GCD7 (COG1601), TIF6 (COG1976), EFB1 (COG2092), TEF1 (COG5256), GCD11 (COG5257)

Pathway or system: Translation factors.
